Alkane degradation in Pseudomonas alkylphenolica

Class: Hydrocarbon metabolism. Proteins placed by automatic annotation (unreviewed entries).

Other members. Genes: GPJ81_00270 (A0A077FLU9)
